L-histidine biosynthesis in Chelatococcus caeni

Class: Amino-acid biosynthesis. Proteins placed by automatic annotation (unreviewed entries).

Sub-pathway: L-histidine from 5-phospho-alpha-D-ribose 1-diphosphate
Step 1 of 9: ATP phosphoribosyltransferase (EC 2.4.2.17). Genes: hisG (GGR16_000228, A0A840BU72)
  1-(5-phospho-beta-D-ribosyl)-ATP + diphosphate = 5-phospho-alpha-D-ribose 1-diphosphate + ATP [RHEA:18473]
Step 2 of 9: phosphoribosyl-ATP diphosphatase (EC 3.6.1.31). Genes: hisE (GGR16_001918, A0A840C024)
  1-(5-phospho-beta-D-ribosyl)-ATP + H2O = 1-(5-phospho-beta-D-ribosyl)-5'-AMP + diphosphate + H(+) [RHEA:22828]
Step 3 of 9: phosphoribosyl-AMP cyclohydrolase (EC 3.5.4.19); phosphoribosyl-ATP diphosphatase (EC 3.6.1.31). Genes: hisI (GGR16_002757, A0A840BYT2)
  1-(5-phospho-beta-D-ribosyl)-5'-AMP + H2O = 1-(5-phospho-beta-D-ribosyl)-5-[(5-phospho-beta-D-ribosylamino)methylideneamino]imidazole-4-carboxamide [RHEA:20049]
  1-(5-phospho-beta-D-ribosyl)-ATP + H2O = 1-(5-phospho-beta-D-ribosyl)-5'-AMP + diphosphate + H(+) [RHEA:22828]
Step 4 of 9: 1-(5-phosphoribosyl)-5-[(5-phosphoribosylamino)methylideneamino]imidazole-4-carboxamide isomerase (EC 5.3.1.16). Genes: hisA (GGR16_001916, A0A840C377)
  1-(5-phospho-beta-D-ribosyl)-5-[(5-phospho-beta-D-ribosylamino)methylideneamino]imidazole-4-carboxamide = 5-[(5-phospho-1-deoxy-D-ribulos-1-ylimino)methylamino]-1-(5-phospho-beta-D-ribosyl)imidazole-4-carboxamide [RHEA:15469]
Step 5 of 9: imidazole glycerol-phosphate synthase (EC 4.3.2.10). Genes: hisF (GGR16_001917, A0A840BZM7)
  5-[(5-phospho-1-deoxy-D-ribulos-1-ylimino)methylamino]-1-(5-phospho-beta-D-ribosyl)imidazole-4-carboxamide + L-glutamine = D-erythro-1-(imidazol-4-yl)glycerol 3-phosphate + 5-amino-1-(5-phospho-beta-D-ribosyl)imidazole-4-carboxamide + L-glutamate + H(+) [RHEA:24793]
Step 5 of 9: imidazole glycerol-phosphate synthase (EC 4.3.2.10); glutaminase (EC 3.5.1.2). Genes: hisH (GGR16_001914, A0A840BU16)
  5-[(5-phospho-1-deoxy-D-ribulos-1-ylimino)methylamino]-1-(5-phospho-beta-D-ribosyl)imidazole-4-carboxamide + L-glutamine = D-erythro-1-(imidazol-4-yl)glycerol 3-phosphate + 5-amino-1-(5-phospho-beta-D-ribosyl)imidazole-4-carboxamide + L-glutamate + H(+) [RHEA:24793]
  L-glutamine + H2O = L-glutamate + NH4(+) [RHEA:15889]
Step 6 of 9: imidazoleglycerol-phosphate dehydratase (EC 4.2.1.19). Genes: hisB (GGR16_001912, A0A840BWD4)
  D-erythro-1-(imidazol-4-yl)glycerol 3-phosphate = 3-(imidazol-4-yl)-2-oxopropyl phosphate + H2O [RHEA:11040]
Step 7 of 9: histidinol-phosphate transaminase (EC 2.6.1.9). Genes: hisC (GGR16_004331, A0A840C187)
  L-histidinol phosphate + 2-oxoglutarate = 3-(imidazol-4-yl)-2-oxopropyl phosphate + L-glutamate [RHEA:23744]
Step 8 of 9: histidinol-phosphatase (EC 3.1.3.15). Genes: GGR16_004679 (A0A840C238)
  L-histidinol phosphate + H2O = L-histidinol + phosphate [RHEA:14465]
Step 9 of 9: histidinol dehydrogenase (EC 1.1.1.23). Genes: hisD (GGR16_004400, A0A840C7G8)
  L-histidinol + 2 NAD(+) + H2O = L-histidine + 2 NADH + 3 H(+) [RHEA:20641]
